Arginine biosynthesis - Nocardia mangyaensis
KEGG pathway nsl00220
Organism: Nocardia mangyaensis (Prokaryotes > Bacteria > Actinomycetota > Nocardia)
Projected from a reference pathway through KEGG orthologs, so not all of it need apply to this organism.
Class: Metabolism > Amino acid metabolism

[Ornithine-ammonia cycle (module M00978, complete in this genome)]
1) Ammonia => L-Glutamine. ATP + L-Glutamate + Ammonia <=> ADP + Orthophosphate + L-Glutamine (R00253, EC 6.3.1.2). Catalysed by glutamine synthetase: BOX37_08005, BOX37_08160, BOX37_13570.
2) L-Glutamine => Carbamoyl phosphate. 2 ATP + L-Glutamine + HCO3- + H2O <=> 2 ADP + Orthophosphate + L-Glutamate + Carbamoyl phosphate (R00575, EC 6.3.5.5). Catalysed by carbamoyl-phosphate synthase large subunit: BOX37_19210; carbamoyl-phosphate synthase small subunit: BOX37_19215.
3) Carbamoyl phosphate => L-Citrulline. Carbamoyl phosphate + L-Ornithine <=> Orthophosphate + L-Citrulline (R01398, EC 2.1.3.3). Catalysed by ornithine carbamoyltransferase: BOX37_10060.
4) L-Citrulline => N-(L-Arginino)succinate. ATP + L-Citrulline + L-Aspartate <=> AMP + Diphosphate + N-(L-Arginino)succinate (R01954, EC 6.3.4.5). Catalysed by argininosuccinate synthase: BOX37_10135.
5) N-(L-Arginino)succinate => L-Arginine. N-(L-Arginino)succinate <=> Fumarate + L-Arginine (R01086, EC 4.3.2.1). Catalysed by argininosuccinate lyase: BOX37_10140.
6) L-Arginine => CO2 + Ammonia. L-Arginine + 2 H2O <=> L-Ornithine + CO2 + 2 Ammonia (R13308, EC 3.5.3.27). Catalysed by arginine dihydrolase: BOX37_11660.

[Ornithine biosynthesis, glutamate => ornithine (module M00028, complete in this genome)]
1) L-Glutamate => N-Acetyl-L-glutamate. Acetyl-CoA + L-Glutamate <=> CoA + N-Acetyl-L-glutamate (R00259, EC 2.3.1.1). Catalysed by amino-acid N-acetyltransferase: BOX37_20910; glutamate N-acetyltransferase / amino-acid N-acetyltransferase: BOX37_10045; N-acetylglutamate synthase: BOX37_30380.
2) N-Acetyl-L-glutamate => N-Acetyl-L-glutamate 5-phosphate. ATP + N-Acetyl-L-glutamate <=> ADP + N-Acetyl-L-glutamate 5-phosphate (R02649, EC 2.7.2.8). Catalysed by acetylglutamate kinase: BOX37_10050.
3) N-Acetyl-L-glutamate 5-phosphate => N-Acetyl-L-glutamate 5-semialdehyde. N-Acetyl-L-glutamate 5-semialdehyde + Orthophosphate + NADP+ <=> N-Acetyl-L-glutamate 5-phosphate + NADPH + H+ (R03443, EC 1.2.1.38). Catalysed by N-acetyl-gamma-glutamyl-phosphate reductase: BOX37_10040.
4) N-Acetyl-L-glutamate 5-semialdehyde => N-Acetylornithine. N-Acetylornithine + 2-Oxoglutarate <=> N-Acetyl-L-glutamate 5-semialdehyde + L-Glutamate (R02283, EC 2.6.1.11). Catalysed by acetylornithine/N-succinyldiaminopimelate aminotransferase: BOX37_10055.
5) N-Acetylornithine <=> L-Ornithine. N-Acetylornithine + L-Glutamate <=> L-Ornithine + N-Acetyl-L-glutamate (R02282, EC 2.3.1.35). Catalysed by glutamate N-acetyltransferase / amino-acid N-acetyltransferase: BOX37_10045.

[Further reactions]
- L-Glutamate <=> Ammonia. L-Glutamate + NAD+ + H2O <=> 2-Oxoglutarate + Ammonia + NADH + H+ (R00243, EC 1.4.1.2, 1.4.1.3). Catalysed by glutamate dehydrogenase (NAD(P)+): BOX37_12465; glutamate dehydrogenase: BOX37_06390, BOX37_26805.
- L-Glutamate <=> Ammonia. L-Glutamate + NADP+ + H2O <=> 2-Oxoglutarate + Ammonia + NADPH + H+ (R00248, EC 1.4.1.3, 1.4.1.4). Catalysed by glutamate dehydrogenase (NAD(P)+): BOX37_12465; glutamate dehydrogenase (NADP+): BOX37_12575.
- L-Arginine <=> L-Citrulline. L-Arginine + H2O <=> L-Citrulline + Ammonia (R00552, EC 3.5.3.6). Catalysed by arginine deiminase: BOX37_27145.
- L-Arginine <=> L-Citrulline. 2 L-Arginine + 3 Reduced flavodoxin + 4 Oxygen <=> 2 L-Citrulline + 2 Nitric oxide + 3 Oxidized flavodoxin + 4 H2O (R11711, EC 1.14.14.47). Catalysed by nitric-oxide synthase, bacterial: BOX37_01030.
- L-Glutamine => Ammonia. L-Glutamine + H2O <=> L-Glutamate + Ammonia (R00256, EC 3.5.1.2, 6.3.5.5). Catalysed by glutaminase: BOX37_12660, BOX37_20330; carbamoyl-phosphate synthase large subunit: BOX37_19210; carbamoyl-phosphate synthase small subunit: BOX37_19215; phosphoribosylformylglycinamidine synthase subunit PurQ / glutaminase: BOX37_02650.
- Urea <=> Urea-1-carboxylate. ATP + Urea + HCO3- <=> ADP + Orthophosphate + Urea-1-carboxylate (R00774, EC 6.3.4.6). Catalysed by urea/guanidine carboxylase: BOX37_01445, BOX37_28780.
- Urea-1-carboxylate => CO2. Urea-1-carboxylate + H2O <=> 2 CO2 + 2 Ammonia (R00005, EC 3.5.1.54). Catalysed by allophanate hydrolase: BOX37_01440.
- Urea => Ammonia + HCO3-. Urea + 2 H2O <=> HCO3- + 2 Ammonia (R13420, EC 3.5.1.5). Catalysed by urease subunit alpha: BOX37_11005; urease subunit beta: BOX37_11000; urease subunit gamma: BOX37_10995.
- 2-Oxoglutarate => L-Glutamate. L-Alanine + 2-Oxoglutarate <=> Pyruvate + L-Glutamate (R00258, EC 2.6.1.2). Catalysed by alanine-synthesizing transaminase: BOX37_31035.

[Compounds on the reference map, across all species]
CO2; Ammonia; L-Glutamate; 2-Oxoglutarate; L-Aspartate; L-Arginine; L-Glutamine; L-Ornithine; Urea; Fumarate; Carbamoyl phosphate; L-Citrulline; N-Acetylornithine; N-Acetyl-L-glutamate; Urea-1-carboxylate; N-Acetyl-L-glutamate 5-semialdehyde; N-(L-Arginino)succinate; N-Acetyl-L-glutamate 5-phosphate; N-Acetyl-L-citrulline; LysW-L-glutamate; LysW-L-glutamyl 5-phosphate; LysW-L-glutamate 5-semialdehyde; LysW-L-ornithine

[Modules complete in this genome]
- Ornithine biosynthesis, glutamate => ornithine (M00028)
- Arginine biosynthesis, ornithine => arginine (M00844)
- Ornithine-ammonia cycle (M00978)

[Related pathways]
- Citrate cycle (TCA cycle); Pyrimidine metabolism; Alanine, aspartate and glutamate metabolism; Arginine and proline metabolism; D-Amino acid metabolism; Nitrogen metabolism
